L-arginine biosynthesis in Cryobacterium adonitolivorans

Class: Amino-acid biosynthesis. Proteins placed by automatic annotation (unreviewed entries).

Sub-pathway: N(2)-acetyl-L-ornithine from L-glutamate
Step 1 of 4: amino-acid N-acetyltransferase (EC 2.3.1.1); glutamate N-acetyltransferase (EC 2.3.1.35). Genes: argJ (E3O42_12605, A0A4R8W112)
  L-glutamate + acetyl-CoA = N-acetyl-L-glutamate + CoA + H(+) [RHEA:24292]
  N(2)-acetyl-L-ornithine + L-glutamate = N-acetyl-L-glutamate + L-ornithine [RHEA:15349]
Step 2 of 4: acetylglutamate kinase (EC 2.7.2.8). Genes: argB (E3O42_12610, A0A4R8W2I6)
  N-acetyl-L-glutamate + ATP = N-acetyl-L-glutamyl 5-phosphate + ADP [RHEA:14629]
Step 3 of 4: N-acetyl-gamma-glutamyl-phosphate reductase (EC 1.2.1.38). Genes: argC (E3O42_12600, A0A4R8W2G8)
  N-acetyl-L-glutamate 5-semialdehyde + phosphate + NADP(+) = N-acetyl-L-glutamyl 5-phosphate + NADPH + H(+) [RHEA:21588]

Sub-pathway: carbamoyl phosphate from bicarbonate
Step 1 of 1: carbamoyl-phosphate synthase (glutamine-hydrolyzing) (EC 6.3.5.5). Genes: carA (E3O42_14460, A0A4R8W2E0)
  hydrogencarbonate + L-glutamine + 2 ATP + H2O = carbamoyl phosphate + L-glutamate + 2 ADP + phosphate + 2 H(+) [RHEA:18633]
  L-glutamine + H2O = L-glutamate + NH4(+) [RHEA:15889]
Step 1 of 1: carbamoyl-phosphate synthase (glutamine-hydrolyzing) (EC 6.3.5.5); carbamoyl-phosphate synthase (ammonia) (EC 6.3.4.16). Genes: carB (E3O42_14455, A0A4V3IC69)
  hydrogencarbonate + L-glutamine + 2 ATP + H2O = carbamoyl phosphate + L-glutamate + 2 ADP + phosphate + 2 H(+) [RHEA:18633]
  hydrogencarbonate + NH4(+) + 2 ATP = carbamoyl phosphate + 2 ADP + phosphate + 2 H(+) [RHEA:18029]

Sub-pathway: L-arginine from L-ornithine and carbamoyl phosphate
Step 2 of 3: argininosuccinate synthase (EC 6.3.4.5). Genes: argG (E3O42_12625, A0A4V3ICE6)
  L-citrulline + L-aspartate + ATP = 2-(N(omega)-L-arginino)succinate + AMP + diphosphate + H(+) [RHEA:10932]
Step 3 of 3: argininosuccinate lyase (EC 4.3.2.1). Genes: argH (E3O42_12630, A0A4R8W1J1)
  2-(N(omega)-L-arginino)succinate = fumarate + L-arginine [RHEA:24020]
